L-lysine biosynthesis via DAP pathway in Microbulbifer rhizosphaerae

Class: Amino-acid biosynthesis. Proteins placed by automatic annotation (unreviewed entries).

Sub-pathway: (S)-tetrahydrodipicolinate from L-aspartate
Step 1 of 4: aspartate kinase (EC 2.7.2.4). Genes: FHS09_002525 (A0A7W4WCJ0)
  L-aspartate + ATP = 4-phospho-L-aspartate + ADP [RHEA:23776]
Step 2 of 4: aspartate-semialdehyde dehydrogenase (EC 1.2.1.11). Genes: asd (FHS09_000330, A0A7W4W8P9)
  L-aspartate 4-semialdehyde + phosphate + NADP(+) = 4-phospho-L-aspartate + NADPH + H(+) [RHEA:24284]
Step 3 of 4: 4-hydroxy-tetrahydrodipicolinate synthase (EC 4.3.3.7). Genes: dapA (FHS09_002819, A0A7W4Z9V9)
  L-aspartate 4-semialdehyde + pyruvate = (2S,4S)-4-hydroxy-2,3,4,5-tetrahydrodipicolinate + H2O + H(+) [RHEA:34171]
Step 4 of 4: 4-hydroxy-tetrahydrodipicolinate reductase (EC 1.17.1.8). Genes: dapB (FHS09_000511, A0A7W4W8P5)
  (S)-2,3,4,5-tetrahydrodipicolinate + NADP(+) + H2O = (2S,4S)-4-hydroxy-2,3,4,5-tetrahydrodipicolinate + NADPH + H(+) [RHEA:35331]
  (S)-2,3,4,5-tetrahydrodipicolinate + NAD(+) + H2O = (2S,4S)-4-hydroxy-2,3,4,5-tetrahydrodipicolinate + NADH + H(+) [RHEA:35323]

Sub-pathway: LL-2,6-diaminopimelate from (S)-tetrahydrodipicolinate (succinylase route)
Step 1 of 3: 2,3,4,5-tetrahydropyridine-2,6-dicarboxylate N-succinyltransferase (EC 2.3.1.117). Genes: dapD (FHS09_001037, A0A7W4Z850)
  (S)-2,3,4,5-tetrahydrodipicolinate + succinyl-CoA + H2O = (S)-2-succinylamino-6-oxoheptanedioate + CoA [RHEA:17325]
Step 3 of 3: succinyl-diaminopimelate desuccinylase (EC 3.5.1.18). Genes: dapE (FHS09_001036, A0A7W4Z863)
  N-succinyl-(2S,6S)-2,6-diaminopimelate + H2O = (2S,6S)-2,6-diaminopimelate + succinate [RHEA:22608]

Sub-pathway: DL-2,6-diaminopimelate from LL-2,6-diaminopimelate
Step 1 of 1: diaminopimelate epimerase (EC 5.1.1.7). Genes: dapF (FHS09_001875, A0A7W4ZAA1)
  (2S,6S)-2,6-diaminopimelate = meso-2,6-diaminopimelate [RHEA:15393]

Sub-pathway: L-lysine from DL-2,6-diaminopimelate
Step 1 of 1: diaminopimelate decarboxylase (EC 4.1.1.20). Genes: lysA (FHS09_001874, A0A7W4WBJ2)
  meso-2,6-diaminopimelate + H(+) = L-lysine + CO2 [RHEA:15101]
